L-arabinan degradation in Bacteroides intestinalis

Class: Glycan metabolism. Proteins placed by automatic annotation (unreviewed entries).

Other members. Genes: EAJ06_22770 (A0A415NFY0), EAJ06_23500 (A0A4Q5GV03)
